A KEGG organism pathway
Organism: Trueperella bernardiae (Prokaryotes > Bacteria > Actinomycetota > Trueperella)
Genes are placed on KEGG's reference pathway by orthology. The organism may not use every step.
Only part of this genome's gene assignments is listed here.

## Reactions
* L-Tyrosine <=> 3-(4-Hydroxyphenyl)pyruvate. L-Tyrosine + 2-Oxoglutarate <=> 3-(4-Hydroxyphenyl)pyruvate + L-Glutamate (R00734, EC 2.6.1.1, 2.6.1.9). Catalysed by aspartate aminotransferase: QPC17_01860; histidinol-phosphate aminotransferase: QPC17_05100, QPC17_09465.

This pathway is Tyrosine metabolism - Trueperella bernardiae.
KEGG pathway tber00350
Class: Metabolism > Amino acid metabolism
